Hydrogen sulfide biosynthesis in Genlisea aurea

Class: Sulfur metabolism. Proteins placed by automatic annotation (unreviewed entries).

Sub-pathway: sulfite from sulfate
Step 2 of 3: adenylyl-sulfate kinase (EC 2.7.1.25). Genes: M569_12766 (S8DQH6)
  adenosine 5'-phosphosulfate + ATP = 3'-phosphoadenylyl sulfate + ADP + H(+) [RHEA:24152]
